# Atrazine degradation - Marinivivus vitaminiproducens
KEGG pathway mvp00791
Organism: Marinivivus vitaminiproducens (Prokaryotes > Bacteria > Alphaproteobacteria > Marinivivus)
Derived from the reference map by orthology, which does not show that the pathway is active here.
Only part of this genome's gene assignments is listed here.
Class: Metabolism > Xenobiotics biodegradation and metabolism

Reactions:
  Urea => CO2. Urea + H2O <=> CO2 + 2 Ammonia (R00131, EC 3.5.1.5). Catalysed by urease subunit alpha: ureC (P4R82_02340).
  Urea => HCO3-. Urea + 2 H2O <=> HCO3- + 2 Ammonia (R13420, EC 3.5.1.5). Catalysed by urease subunit alpha: ureC.
